Riboflavin metabolism in Mycobacterium xenopi DSM 43995
Subsystem of EMBL GEMs Mycobacterium xenopi DSM 43995, a genome-scale metabolic model of Mycobacterium xenopi DSM 43995. It holds 3 reactions and 3 genes.
The model file names no subsystems; reactions are grouped by the subsystem or pathway that their identifiers have in BiGG, VMH, KEGG or MetaCyc, so a group may be only a fragment of its pathway.

1. ACP1 FMN (ACP1_FMN), EC 3.1.3.2
   FMN + H2O -> Phosphate + Riboflavin  (cytosol)
   Genes: WP_085197205.1

2. GTP cyclohydrolase II (GTPCII)
   GTP + 3 H2O -> Formate + 2 H+ + Diphosphate + 2 5 Diamino 6 hydroxy 4 5 phosphoribosylamino pyrimidine  (cytosol)
   Genes: WP_003920203.1

3. Diaminohydroxyphosphoribosylaminopyrimidine deaminase (DHPPDA)
   H+ + H2O + 2 5 Diamino 6 hydroxy 4 5 phosphoribosylamino pyrimidine -> 5-Amino-6-(5'-phosphoribosylamino)uracil + Ammonium  (cytosol)
   Genes: WP_085198500.1